Organism: Enterococcus rotai. Proteins placed by automatic annotation (unreviewed entries).

Sub-pathway: IMP from hypoxanthine
Step 1 of 1: hypoxanthine phosphoribosyltransferase (EC 2.4.2.8). Genes: ATZ35_07565 (A0A0U2NQB8)
  GMP + diphosphate = guanine + 5-phospho-alpha-D-ribose 1-diphosphate [RHEA:25424]
  IMP + diphosphate = hypoxanthine + 5-phospho-alpha-D-ribose 1-diphosphate [RHEA:17973]

Pathway: IMP biosynthesis via salvage pathway (purine metabolism) in Enterococcus rotai.
